(R)-pantothenate biosynthesis in Malassezia sympodialis ATCC 42132

Class: Cofactor biosynthesis. Proteins placed by automatic annotation (unreviewed entries).

Sub-pathway: (R)-pantoate from 3-methyl-2-oxobutanoate
Step 1 of 2: 3-methyl-2-oxobutanoate hydroxymethyltransferase (EC 2.1.2.11). Genes: MSYG_4094 (A0A1M8AC17)
  (6R)-5,10-methylene-5,6,7,8-tetrahydrofolate + 3-methyl-2-oxobutanoate + H2O = 2-dehydropantoate + (6S)-5,6,7,8-tetrahydrofolate [RHEA:11824]

Sub-pathway: (R)-pantothenate from (R)-pantoate and beta-alanine
Step 1 of 1: pantoate--beta-alanine ligase (AMP-forming) (EC 6.3.2.1). Genes: MSYG_0568 (M5EQ84)
  (R)-pantoate + beta-alanine + ATP = (R)-pantothenate + AMP + diphosphate + H(+) [RHEA:10912]
